AMP biosynthesis via salvage pathway in Yoonia tamlensis

Class: Purine metabolism. Proteins placed by automatic annotation (unreviewed entries).

Sub-pathway: AMP from ADP
Step 1 of 1: adenylate kinase (EC 2.7.4.3). Genes: adk (SAMN04488005_0035, A0A1I6FNQ4)
  AMP + ATP = 2 ADP [RHEA:12973]

Sub-pathway: AMP from adenine
Step 1 of 1: adenine phosphoribosyltransferase (EC 2.4.2.7). Genes: apt (SAMN04488005_0359, A0A1I6FS36)
  AMP + diphosphate = 5-phospho-alpha-D-ribose 1-diphosphate + adenine [RHEA:16609]
